Organism: Mus musculus
Source: Rat Genome Database Pathway Ontology annotations
Evidence codes: ISO sequence orthology

Genes annotated directly: ISO from SMPDB (33):
- Slc38a4 (solute carrier family 38, member 4)
- Slc12a3 (solute carrier family 12, member 3)
- Aqp2 (aquaporin 2)
- Atp1a3 (ATPase, Na+/K+ transporting, alpha 3 polypeptide)
- Slc22a2 (solute carrier family 22 (organic cation transporter), member 2)
- Clcnka (chloride channel, voltage-sensitive Ka)
- Atp1b2 (ATPase, Na+/K+ transporting, beta 2 polypeptide)
- Atp1b4 (ATPase Na+/K+ transporting, beta 4 polypeptide)
- Atp1b1 (ATPase, Na+/K+ transporting, beta 1 polypeptide)
- Slc7a9 (solute carrier family 7 (cationic amino acid transporter, y+ system), member 9)
- Scnn1b (sodium channel, nonvoltage-gated 1 beta)
- Atp1a2 (ATPase, Na+/K+ transporting, alpha 2 polypeptide)
- Slc7a7 (solute carrier family 7 (cationic amino acid transporter, y+ system), member 7)
- Slc7a6 (solute carrier family 7 (cationic amino acid transporter, y+ system), member 6)
- Slc7a5 (solute carrier family 7 (cationic amino acid transporter, y+ system), member 5)
- Scnn1g (sodium channel, nonvoltage-gated 1 gamma)
- Slc7a8 (solute carrier family 7 (cationic amino acid transporter, y+ system), member 8)
- Aqp3 (aquaporin 3)
- Slc1a1 (solute carrier family 1 (neuronal/epithelial high affinity glutamate transporter, system Xag), member 1)
- Slc22a6 (solute carrier family 22 (organic anion transporter), member 6)
- Slc3a2 (solute carrier family 3 (activators of dibasic and neutral amino acid transport), member 2)
- Fxyd2 (FXYD domain-containing ion transport regulator 2)
- Nr3c2 (nuclear receptor subfamily 3, group C, member 2)
- Slc6a20b (solute carrier family 6 (neurotransmitter transporter), member 20B)
- Atp1a1 (ATPase, Na+/K+ transporting, alpha 1 polypeptide)
- Scnn1a (sodium channel, nonvoltage-gated 1 alpha)
- Slc12a1 (solute carrier family 12, member 1)
- Atp1a4 (ATPase, Na+/K+ transporting, alpha 4 polypeptide)
- Atp1b3 (ATPase, Na+/K+ transporting, beta 3 polypeptide)
- Slc14a2 (solute carrier family 14 (urea transporter), member 2)
- Slc3a1 (solute carrier family 3, member 1)
- Slc12a6 (solute carrier family 12, member 6)
- Aqp1 (aquaporin 1)

Pathway: bumetanide pharmacodynamics pathway
The pathway of bumetanide-target interaction and of the biochemical or physiological responses to drug. The drug blocks the luminal sodium-potassium-chloride symporter in the thick ascending limb of the loop of Henle. Bumetanide is used in the treatment of heart failure.  Genetic variations can cause differences in the response of the organism to the drug.
Identifier: PW:0002155
Parent terms: is a bumetanide drug pathway
